Phosphonate and phosphinate metabolism - Neodiprion pinetum (white pine sawfly)
KEGG pathway npt00440
Organism: Neodiprion pinetum (white pine sawfly) (Eukaryotes > Animals > Insects > Hymenoptera)
The steps and any description are KEGG's general ones. This genome's genes are matched to them by orthology.
Class: Metabolism > Metabolism of other amino acids

[Reactions]
* 2-Aminoethylphosphonate => CMP-2-aminoethylphosphonate. CTP + 2-Aminoethylphosphonate <=> Diphosphate + CMP-2-aminoethylphosphonate (R04247, EC 2.7.7.14). Catalysed by ethanolamine-phosphate cytidylyltransferase: Pect (124212801).
* CMP-2-aminoethylphosphonate => Diacylglyceryl-2-aminoethylphosphonate. CMP-2-aminoethylphosphonate + 1,2-Diacyl-sn-glycerol <=> CMP + Diacylglyceryl-2-aminoethylphosphonate (R04920, EC 2.7.8.1). Catalysed by ethanolaminephosphotransferase: 124213795; choline/ethanolamine phosphotransferase: bbc (124220862).
* N-Trimethyl-2-aminoethylphosphonate => CMP-N-trimethyl-2-aminoethylphosphonate. CTP + N-Trimethyl-2-aminoethylphosphonate <=> Diphosphate + CMP-N-trimethyl-2-aminoethylphosphonate (R02590, EC 2.7.7.15). Catalysed by choline-phosphate cytidylyltransferase: 124220462.
* CMP-N-trimethyl-2-aminoethylphosphonate => Diacylglyceryl-N-trimethyl-2-aminoethylphosphonate. CMP-N-trimethyl-2-aminoethylphosphonate + 1,2-Diacyl-sn-glycerol <=> CMP + Diacylglyceryl-N-trimethyl-2-aminoethylphosphonate (R04922, EC 2.7.8.2). Catalysed by choline/ethanolamine phosphotransferase: bbc.
